Myo-inositol degradation into acetyl-CoA in [Clostridium] ultunense Esp

Class: Polyol metabolism. Proteins placed by automatic annotation (unreviewed entries).

Sub-pathway: acetyl-CoA from myo-inositol
Step 2 of 7: myo-inosose-2 dehydratase (EC 4.2.1.44). Genes: iolE (CUESP1_0370, M1ZH43)
  scyllo-inosose = 3D-3,5/4-trihydroxycyclohexane-1,2-dione + H2O [RHEA:14065]
Step 3 of 7: 3D-(3,5/4)-trihydroxycyclohexane-1,2-dione acylhydrolase (decyclizing) (EC 3.7.1.22). Genes: iolD (CUESP1_0369, M1ZLQ9)
  3D-3,5/4-trihydroxycyclohexane-1,2-dione + H2O = 5-deoxy-D-glucuronate + H(+) [RHEA:25836]
Step 5 of 7: 5-dehydro-2-deoxygluconokinase (EC 2.7.1.92). Genes: iolC (CUESP1_0367, M1Z402), iolC (CUESP1_0822, A0A1M4PL59)
  5-dehydro-2-deoxy-D-gluconate + ATP = 6-phospho-5-dehydro-2-deoxy-D-gluconate + ADP + H(+) [RHEA:13497]
